Organism: Gemella bergeri ATCC 700627. Proteins placed by automatic annotation (unreviewed entries).

Sub-pathway: NH(3) and pyruvate from L-alanine
Step 1 of 1: alanine dehydrogenase (EC 1.4.1.1). Genes: HMPREF1983_00040 (U2S4J4)
  L-alanine + NAD(+) + H2O = pyruvate + NH4(+) + NADH + H(+) [RHEA:18405]

Pathway: L-alanine degradation via dehydrogenase pathway (amino-acid degradation) in Gemella bergeri ATCC 700627.
